Organism: Oryza sativa ssp. indica
Source: MapMan bin assignment (PLAZA 5.0)

Genes assigned to this bin (1):
- OsR498G0100012100.01

MapMan bin: DNA damage response > nucleotide excision repair (NER) > transcription-coupled nucleotide excision repair (TC-NER) > DNA repair protein (CSB/ERCC6)
Identifier: 14.6.2.2
Parent bin: DNA damage response > nucleotide excision repair (NER) > transcription-coupled nucleotide excision repair (TC-NER)
